One subsystem of EMBL GEMs Dasania marina DSM 21967, a genome-scale metabolic model of Dasania marina DSM 21967: 12 reactions and 18 genes.
The model file names no subsystems; reactions are grouped by the subsystem or pathway that their identifiers have in BiGG, VMH, KEGG or MetaCyc, so a group may be only a fragment of its pathway.

reaction | equation | compartment | EC | gene rule | PMID
Alanyl aminopeptidase (cys-gly) | Cys-Gly + H2O => L-Cysteine + Glycine | cytosol | 3.4.13.18 | WP_019528936.1 or WP_019529935.1 or WP_019530977.1 or WP_026244629.1 | -
Cysteine Desulfhydrase | L-Cysteine + H2O => Hydrogen sulfide + Ammonium + Pyruvate | cytosol | 4.4.1.8 | WP_019529884.1 | -
Cysteine synthase | O-Acetyl-L-serine + Hydrogen sulfide => Acetate + L-Cysteine + H+ | cytosol | 2.5.1.65 | WP_019528246.1 or WP_026244432.1 | -
Cysteine desulfurase | L-Cysteine => L-Alanine + Sulfur | cytosol | - | WP_019528936.1 | -
Sulfate adenyltransferase | ATP + GTP + H2O + Sulfate => Adenosine 5'-phosphosulfate + GDP + Phosphate + Diphosphate | cytosol | 2.7.7.4 | WP_019531110.1 or (WP_019528504.1 and WP_019528506.1) | -
Adenylyl-sulfate kinase | Adenosine 5'-phosphosulfate + ATP => ADP + H+ + 3'-Phosphoadenylyl sulfate | cytosol | 2.7.1.25 | - | -
Phosphoadenylyl-sulfate reductase (thioredoxin) | 3'-Phosphoadenylyl sulfate + Reduced thioredoxin => 2 H+ + Adenosine 3',5'-bisphosphate + Sulfite + Oxidized thioredoxin | cytosol | 1.8.4.8 | WP_019529671.1 or WP_019531521.1 | -
3',5'-bisphosphate nucleotidase | H2O + Adenosine 3',5'-bisphosphate => AMP + Phosphate | cytosol | 3.1.3.7 | WP_019530083.1 | -
Phosphoadenylyl-sulfate reductase (glutaredoxin) | Glutaredoxin (reduced) + 3'-Phosphoadenylyl sulfate => Glutaredoxin (oxidized) + 2 H+ + Adenosine 3',5'-bisphosphate + Sulfite | cytosol | 1.8.4.8 | WP_019528149.1 or WP_019529207.1 or WP_019530995.1 | -
Serine O-acetyltransferase | Acetyl-CoA + L-Serine <=> O-Acetyl-L-serine + CoA | cytosol | 2.3.1.30 | WP_051083826.1 | -
O-acetyl-L-serine sulfhydrylase | O-Acetyl-L-serine + Thiosulfate => Acetate + S-Sulfo-L-cysteine | cytosol | 2.5.1.47 | WP_019530404.1 or WP_026244432.1 | -
S-sulfo-L-cysteine sulfite lyase | 2 Reduced glutathione + S-Sulfo-L-cysteine => L-Cysteine + Oxidized glutathione + H+ + Sulfite | cytosol | - | - | -

Genes: WP_019528936.1, WP_019529935.1, WP_019530977.1, WP_026244629.1, WP_019530083.1, WP_019529884.1, WP_019528246.1, WP_026244432.1, WP_019529671.1, WP_019531521.1, WP_019528149.1, WP_019529207.1, WP_019530995.1, WP_019531110.1, WP_019528504.1, WP_019528506.1, WP_051083826.1, WP_019530404.1

Subsystem: Cysteine Metabolism